# Styrene degradation - Mycolicibacterium anyangense
KEGG pathway many00643
Organism: Mycolicibacterium anyangense (Prokaryotes > Bacteria > Actinomycetota > Mycolicibacterium)
Genes are placed on KEGG's reference pathway by orthology. The organism may not use every step.
Class: Metabolism > Xenobiotics biodegradation and metabolism

## Reactions
* Homogentisate => 4-Maleylacetoacetate. Homogentisate + Oxygen <=> 4-Maleylacetoacetate (R02519, EC 1.13.11.5). Catalysed by homogentisate 1,2-dioxygenase: hmgA (MANY_00640).
* Acrylonitrile => Acrylamide. Acrylamide <=> Acrylonitrile + H2O (R05379, EC 4.2.1.84). Catalysed by nitrile hydratase subunit alpha: nthA (MANY_45470); nitrile hydratase subunit beta: nthB (MANY_45460).
* Acrylamide => Acrylic acid. Acrylic acid + Ammonia <=> Acrylamide + H2O (R05551, EC 3.5.1.4). Catalysed by amidase: amiC (MANY_05090), MANY_06390, MANY_14050, amiA2 (MANY_19830), amiB2 (MANY_24070), MANY_40070.
* 2-Hydroxy-6-oxoocta-2,4,7-trienoate => Acrylic acid + 2-Hydroxy-2,4-pentadienoate. 2-Hydroxy-6-oxoocta-2,4,7-trienoate + H2O <=> 2-Hydroxy-2,4-pentadienoate + Acrylic acid (R05362, EC 3.7.1.9). Catalysed by 2-hydroxymuconate-semialdehyde hydrolase: MANY_01950.
* Phenylacetonitrile => 2-Phenylacetamide. Phenylacetonitrile + H2O <=> 2-Phenylacetamide (R07854, EC 4.2.1.84). Catalysed by nitrile hydratase subunit alpha: nthA; nitrile hydratase subunit beta: nthB.
* 2-Phenylacetamide => Phenylacetic acid. 2-Phenylacetamide + H2O <=> Phenylacetic acid + Ammonia (R02540, EC 3.5.1.4). Catalysed by amidase: amiC, MANY_06390, MANY_14050, amiA2, amiB2, MANY_40070.
* Phenylacetonitrile => Phenylacetic acid. Phenylacetonitrile + 2 H2O <=> Phenylacetic acid + Ammonia (R07855, EC 3.5.5.1). Catalysed by nitrilase: MANY_27450.
